GMP biosynthesis via salvage pathway in Lapidilactobacillus concavus DSM 17758

Class: Purine metabolism. Proteins placed by automatic annotation (unreviewed entries).

Sub-pathway: GMP from guanine
Step 1 of 1: hypoxanthine phosphoribosyltransferase (EC 2.4.2.8). Genes: FC15_GL000412 (A0A0R1VSD6)
  IMP + diphosphate = hypoxanthine + 5-phospho-alpha-D-ribose 1-diphosphate [RHEA:17973]
  GMP + diphosphate = guanine + 5-phospho-alpha-D-ribose 1-diphosphate [RHEA:25424]
